Phosphatidylethanolamine biosynthesis in Tardibacter chloracetimidivorans

Class: Phospholipid metabolism. Proteins placed by automatic annotation (unreviewed entries).

Sub-pathway: phosphatidylethanolamine from CDP-diacylglycerol
Step 2 of 2: phosphatidylserine decarboxylase (EC 4.1.1.65). Genes: psd (BSL82_05530, A0A1L3ZT69)
  a 1,2-diacyl-sn-glycero-3-phospho-L-serine + H(+) = a 1,2-diacyl-sn-glycero-3-phosphoethanolamine + CO2 [RHEA:20828]
